Adenosylcobalamin biosynthesis in Sphingopyxis panaciterrulae

Class: Cofactor biosynthesis. Proteins placed by automatic annotation (unreviewed entries).

Sub-pathway: cob(II)yrinate a,c-diamide from sirohydrochlorin (anaerobic route)
Step 10 of 10: cobyrinate a,c-diamide synthase (glutamine-hydrolyzing) (EC 6.3.5.11). Genes: cbiA (FHR21_003354, A0A7W9ERV5)
  cob(II)yrinate + 2 L-glutamine + 2 ATP + 2 H2O = cob(II)yrinate a,c diamide + 2 L-glutamate + 2 ADP + 2 phosphate + 2 H(+) [RHEA:26289]

Sub-pathway: adenosylcobalamin from cob(II)yrinate a,c-diamide
Step 2 of 7: corrinoid adenosyltransferase (EC 2.5.1.17). Genes: FHR21_000292 (A0A7W9ENY2)
  2 cob(II)yrinate a,c diamide + reduced [electron-transfer flavoprotein] + 2 ATP = 2 adenosylcob(III)yrinate a,c-diamide + 2 triphosphate + oxidized [electron-transfer flavoprotein] + 3 H(+) [RHEA:11528]
  2 cob(II)alamin + reduced [electron-transfer flavoprotein] + 2 ATP = 2 adenosylcob(III)alamin + 2 triphosphate + oxidized [electron-transfer flavoprotein] + 3 H(+) [RHEA:28671]
Step 2 of 7: corrinoid adenosyltransferase (EC 2.5.1.17). Genes: FHR21_003355 (A0A7W9ET99)
  2 cob(II)alamin + reduced [electron-transfer flavoprotein] + 2 ATP = 2 adenosylcob(III)alamin + 2 triphosphate + oxidized [electron-transfer flavoprotein] + 3 H(+) [RHEA:28671]
  2 cob(II)yrinate a,c diamide + reduced [electron-transfer flavoprotein] + 2 ATP = 2 adenosylcob(III)yrinate a,c-diamide + 2 triphosphate + oxidized [electron-transfer flavoprotein] + 3 H(+) [RHEA:11528]
Step 5 of 7: adenosylcobinamide-phosphate guanylyltransferase (EC 2.7.7.62); adenosylcobinamide kinase (EC 2.7.1.156). Genes: FHR21_003344 (A0A7W9B8S4)
  adenosylcob(III)inamide phosphate + GTP + H(+) = adenosylcob(III)inamide-GDP + diphosphate [RHEA:22712]
  adenosylcob(III)inamide + GTP = adenosylcob(III)inamide phosphate + GDP + H(+) [RHEA:15765]
  adenosylcob(III)inamide + ATP = adenosylcob(III)inamide phosphate + ADP + H(+) [RHEA:15769]
Step 7 of 7: adenosylcobinamide-GDP ribazoletransferase (EC 2.7.8.26). Genes: cobS (FHR21_003348, A0A7W9B832)
  alpha-ribazole + adenosylcob(III)inamide-GDP = adenosylcob(III)alamin + GMP + H(+) [RHEA:16049]
  alpha-ribazole 5'-phosphate + adenosylcob(III)inamide-GDP = adenosylcob(III)alamin 5'-phosphate + GMP + H(+) [RHEA:23560]

Not placed at a step:
Other members. Genes: cobQ (FHR21_003345, A0A7W9B812), cobD (FHR21_003346, A0A7W9B8G2)
